EMBL GEMs Jannaschia faecimaris DSM 100420: Central Metabolism
Organism: Jannaschia faecimaris DSM 100420
5 reactions and 9 genes.
The model file names no subsystems; reactions are grouped by the subsystem or pathway that their identifiers have in BiGG, VMH, KEGG or MetaCyc, so a group may be only a fragment of its pathway.

1. Glycerol-3-phosphate dehydrogenase (FAD), EC 1.1.99.5
   FAD + Glycerol 3-phosphate => Dihydroxyacetone phosphate + FADH2  (cytosol)
   Genes: WP_092644289.1 or WP_092644307.1

2. Gamma-hydroxybutyrate dehydrogenase (NADPH), EC 1.1.1.-, 1.1.1.
   H+ + NADPH + Succinic semialdehyde <=> Gamma-hydroxybutyrate + NADP+  (cytosol)
   Genes: WP_092646858.1

3. Inositol 2-dehydrogenase, EC 1.1.1.18
   Myo-Inositol + NAD+ => H+ + NADH + 2-Inosose  (cytosol)
   Genes: WP_092641082.1 or WP_092643197.1 or WP_092647342.1

4. 3-oxoacid CoA-transferase (Succinyl-CoA: acetoacetate), EC 2.8.3.5
   Acetoacetate + Succinyl-CoA => Acetoacetyl-CoA + Succinate  (cytosol)
   Genes: WP_092642223.1 and WP_092642229.1

5. Pyruvate,phosphate dikinase., EC 2.7.9.1
   ATP + Phosphate + Pyruvate => AMP + H+ + Phosphoenolpyruvate + Diphosphate  (cytosol)
   Genes: WP_092645008.1